A KEGG organism pathway
Organism: Leucoraja erinaceus (little skate) (Eukaryotes > Animals > other Vertebrates > Cartilaginous fishes)
Derived from the reference map by orthology, which does not show that the pathway is active here.

Interactions and regulation (reference wiring, genes placed by orthology):
* Key: -> activation, -| inhibition, => induced expression, =| repressed expression, --- binding, -+- dissociation, ..> indirect effect, -/- lost interaction, ... state change.
* cybb -> camk2b2 group (camk2b2, camk2g2, 129701572 [CAMK2], 129700367 [CAMK2])
* camk2b2 group -> the complex of slc25a4/slc25a5/129704457 [SLC25A4S] + vdac3/129701805 [VDAC1]/129712859 [VDAC2] + ppid (indirect effect)
* 129694589 [TNF]/129694591 [TNF]/129715888 [TNF] -> 129713374 [TNFRSF1A]
* 129713374 [TNFRSF1A] -> tradd
* tradd --- 129711946 [TRAF2] group (129711946 [TRAF2], 129693903 [TRAF2], 129694202 [TRAF2], 129699700 [TRAF5]); ripk1l
* 129711946 [TRAF2] group --- the complex of birc2/129702043 [XIAP] + rbck1/shrprbck1r
* the complex of birc2/129702043 [XIAP] + rbck1/shrprbck1r -| ripk1l (ubiquitination)
* rbck1/shrprbck1r --- birc2/129702043 [XIAP]; spata2l/spata2/si:ch211-189a15.5
* spata2l/spata2/si:ch211-189a15.5 -> cyld/129706124 [CYLD]
* cyld/129706124 [CYLD] -> ripk1l
* 129698952 [CFLAR] -| 129698865 [CASP8]
* 129698865 [CASP8] -| cyld/129706124 [CYLD]; ripk1l
* the complex of vdac3/129701805 [VDAC1]/129712859 [VDAC2] + ppid --- slc25a4/slc25a5/129704457 [SLC25A4S]
* 129701294 [TNFSF6]/129701295 [TNFSF6]/129715694 [TNFSF6] -> 129704265 [TNFRSF6]
* jak1 group (jak1, tyk2, 129695436 [JAK2], 129711208 [JAK2]) -> stat3 group (stat3, stat5a, 129698644 [STAT1], 129714674 [STAT1], 129698548 [STAT4], 129714703 [STAT5B])
* stat3 group => eif2ak2; ripk1l
* ripk1l -| slc25a4/slc25a5/129704457 [SLC25A4S] (indirect effect)
* eif2ak2 -> ripk1l
* 129708715 [USP21] -> ripk1l
* sqstm1 -> ripk1l
* hsp90ab1/129700542 [HSP90A] -> ripk1l
* Calcium cation -> 129700513 [PLA2G4]/129701123 [PLA2G4]; 129697548 [CAPN1]/129699624 [CAPN2]
* mapk8b/mapk10/129701740 [JNK] -| fth1a group (fth1a, 129695501 [FTH1], 129713711 [FTH1], 129713912 [FTH1], 129713913 [FTH1], 129713914 [FTH1], 129699985 [FTH1]) (indirect effect)
* parp1 -> Calcium cation
* 129697548 [CAPN1]/129699624 [CAPN2] -> 129706074 [BID]
* 129706074 [BID] -> zgc:153993/129713845 [BAX]
* zgc:153993/129713845 [BAX] -> aifm1
* bcl2b -| zgc:153993/129713845 [BAX]
* hsp90ab1/129700542 [HSP90A] -> 129705176 [MLKL]
* 129705176 [MLKL] -> pgam5
* pgam5 -> dnm1l (dephosphorylation)
* 129695172 [H2A] group (129695172 [H2A], 129712968 [H2A], 129712970 [H2A], 129701783 [H2A], 129713425 [H2A], 129700522 [H2A], 129712348 [H2A], 129694608 [H2A], 129701186 [H2A], 129704666 [H2A], 129714280 [H2A], 129714282 [H2A], 129715148 [H2A], 129715197 [H2A], 129715214 [H2A], 129715336 [H2A], 129715341 [H2A], 129715344 [H2A], 129715415 [H2A], 129715503 [H2A], 129715926 [H2A], 129715927 [H2A], 129716186 [H2A]) --- the complex of aifm1 + 129713413 [PPIA]/129712900 [PPIA]/129712901 [PPIA]
* chmp2a group (chmp2a, chmp4ba, chmp6b, chmp1a, chmp1b, chmp7, 129702931 [CHMP2B], 129705418 [VPS24], 129696376 [CHMP4C], 129711555 [VPS4], 129715074 [VPS4], 129713679 [CHMP5], 129713685 [CHMP5]) --- 129705176 [MLKL]
* 129705176 [MLKL] -> trpm7
* 129710763 [CASP1] -> 129713422 [IL1B]

Genes:
* 129694589: tumor necrosis factor superfamily, member 2 [K03156]
* 129694591: tumor necrosis factor superfamily, member 2 [K03156]
* 129715888: tumor necrosis factor superfamily, member 2 [K03156]
* 129713374: tumor necrosis factor receptor superfamily member 1A [K03158]
* tradd (129705160): LOW QUALITY PROTEIN: tumor necrosis factor receptor type 1-associated DEATH domain protein [K03171]
* 129711946: TNF receptor-associated factor 2-like isoform X1 [K03173; EC 2.3.2.27]
* 129693903: TNF receptor-associated factor 2-like [K03173; EC 2.3.2.27]
* 129694202: TNF receptor-associated factor 2-like [K03173; EC 2.3.2.27]
* 129699700: TNF receptor-associated factor 5-like isoform X1 [K09849]
* ripk1l (129708079): receptor-interacting serine/threonine-protein kinase 1 [K02861; EC 2.7.11.1]
* birc2 (129698291): baculoviral IAP repeat-containing protein 2 [K16060]
* 129702043: E3 ubiquitin-protein ligase XIAP-like isoform X1 [K04725; EC 2.3.2.27]
* rbck1 (129707313): ranBP-type and C3HC4-type zinc finger-containing protein 1 isoform X1 [K10630; EC 2.3.2.31]
* shrprbck1r (129715055): ranBP-type and C3HC4-type zinc finger-containing protein 1 [K10630; EC 2.3.2.31]
* si:ch211-189a15.5 (129705309): uncharacterized protein si:ch211-189a15.5 [K17595]
* spata2l (129705397): spermatogenesis associated 2-like [K17595]
* spata2 (129707452): spermatogenesis-associated protein 2 [K17595]
* cyld (129705036): ubiquitin carboxyl-terminal hydrolase CYLD [K08601; EC 3.4.19.12]
* 129706124: LOW QUALITY PROTEIN: ubiquitin carboxyl-terminal hydrolase CYLD-like [K08601; EC 3.4.19.12]
* 129698865: caspase-8-like isoform X1 [K04398; EC 3.4.22.61]
* 129698952: CASP8 and FADD-like apoptosis regulator [K04724]
* cybb (129702683): cytochrome b-245 heavy chain [K21421; EC 1.-.-.-]
* 129701572: calcium/calmodulin-dependent protein kinase type II subunit alpha isoform X1 [K04515; EC 2.7.11.17]
* camk2b2 (129713199): calcium/calmodulin-dependent protein kinase type II subunit beta isoform X1 [K04515; EC 2.7.11.17]
* 129700367: calcium/calmodulin-dependent protein kinase type II subunit delta isoform X1 [K04515; EC 2.7.11.17]
* camk2g2 (129712893): calcium/calmodulin-dependent protein kinase type II subunit gamma isoform X1 [K04515; EC 2.7.11.17]
* slc25a4 (129695241): ADP/ATP translocase 1 [K05863]
* slc25a5 (129702317): ADP/ATP translocase 2 [K05863]
* 129704457: ADP/ATP translocase 4-like [K05863]
* ppid (129703439): peptidyl-prolyl cis-trans isomerase D [K05864; EC 5.2.1.8]
* 129701805: voltage-dependent anion-selective channel protein 1-like [K05862]
* 129712859: voltage-dependent anion-selective channel protein 2 [K15040]
* vdac3 (129713388): voltage-dependent anion-selective channel protein 3 [K15041]
* 129713036: glutamate dehydrogenase, mitochondrial [K00261; EC 1.4.1.3]
* 129711923: glutamine synthetase-like [K01915; EC 6.3.1.2]
* 129701080: glutamine synthetase, mitochondrial isoform X1 [K01915; EC 6.3.1.2]
* 129699492: glycogen phosphorylase, brain form [K00688; EC 2.4.1.1]
* 129700153: glycogen phosphorylase, brain form-like isoform X1 [K00688; EC 2.4.1.1]
* 129715398: glycogen phosphorylase, muscle form-like [K00688; EC 2.4.1.1]
* mapk8b (129712993): mitogen-activated protein kinase 8 isoform X1 [K04440; EC 2.7.11.24]
* 129701740: mitogen-activated protein kinase 9 isoform X1 [K04440; EC 2.7.11.24]
* mapk10 (129699899): mitogen-activated protein kinase 10 isoform X1 [K04440; EC 2.7.11.24]
* 129695501: ferritin heavy chain-like [K00522; EC 1.16.3.1]
* 129713711: ferritin, heavy subunit-like [K00522; EC 1.16.3.1]
* 129713912: ferritin heavy chain-like [K00522; EC 1.16.3.1]
* 129713913: ferritin, lower subunit-like [K00522; EC 1.16.3.1]
* 129713914: ferritin heavy chain-like [K00522; EC 1.16.3.1]
* fth1a (129705780): ferritin, heavy polypeptide 1a [K00522; EC 1.16.3.1]
* 129699985: ferritin heavy chain, oocyte isoform-like [K00522; EC 1.16.3.1]
* 129700513: cytosolic phospholipase A2 zeta-like [K16342; EC 3.1.1.4]
* 129701123: cytosolic phospholipase A2-like isoform X1 [K16342; EC 3.1.1.4]
* 129697548: LOW QUALITY PROTEIN: calpain-1 catalytic subunit-like [K01367; EC 3.4.22.52]
* 129699624: calpain-2 catalytic subunit-like [K03853; EC 3.4.22.53]
* smpd1 (129698345): LOW QUALITY PROTEIN: sphingomyelin phosphodiesterase [K12350; EC 3.1.4.12]
* 129705176: mixed lineage kinase domain-like protein [K08849; EC 2.7.11.1]
* pgam5 (129709268): serine/threonine-protein phosphatase PGAM5, mitochondrial isoform X1 [K15637; EC 3.1.3.16]
* dnm1l (129706151): dynamin-1-like protein isoform X1 [K17065; EC 3.6.5.5]
* 129695177: uncharacterized protein LOC129695177 isoform X1 [K12799]
* 129710763: caspase-1-A-like [K01370; EC 3.4.22.36]
* 129713422: interleukin 1 beta [K04519]
* chmp2a (129714010): charged multivesicular body protein 2a [K12191]
* 129702931: charged multivesicular body protein 2b-like [K12192]
* 129705418: charged multivesicular body protein 3-like isoform X1 [K12193]
* chmp4ba (129707333): charged multivesicular body protein 4b isoform X1 [K12194]
* 129696376: charged multivesicular body protein 4b-like isoform X1 [K24782]
* chmp6b (129708214): charged multivesicular body protein 6 [K12195]
* 129711555: vacuolar protein sorting-associated protein 4B-like [K12196]
* 129715074: vacuolar protein sorting-associated protein 4A [K12196]
* chmp1a (129705395): charged multivesicular body protein 1a [K12197]
* chmp1b (129702383): charged multivesicular body protein 1b [K12197]
* 129713679: charged multivesicular body protein 5 [K12198]
* 129713685: charged multivesicular body protein 5 [K12198]
* chmp7 (129713147): LOW QUALITY PROTEIN: charged multivesicular body protein 7 [K15053]
* trpm7 (129712684): transient receptor potential cation channel subfamily M member 7 [K04982; EC 2.7.11.1]
* tnfsf10 (129703412): tumor necrosis factor ligand superfamily member 10 [K04721]
* 129701294: tumor necrosis factor ligand superfamily member 6 [K04389]
* 129701295: tumor necrosis factor ligand superfamily member 6 [K04389]
* 129715694: tumor necrosis factor ligand superfamily member 6 [K04389]
* 129704265: tumor necrosis factor receptor superfamily member 6 [K04390]
* 129710038: interferon alpha [K05414]
* 129710039: interferon alpha [K05414]
* 129710040: interferon alpha [K05414]
* 129710041: interferon alpha [K05414]
* 129710045: interferon alpha [K05414]
* 129710046: interferon alpha [K05414]
* 129710396: interferon alpha [K05414]
* 129710398: interferon alpha [K05414]
* 129710399: interferon alpha [K05414]
* 129710400: interferon alpha [K05414]
* 129710401: interferon alpha [K05414]
* jak1 (129701095): tyrosine-protein kinase JAK1 [K11217; EC 2.7.10.2]
* 129695436: tyrosine-protein kinase JAK2-like isoform X1 [K04447; EC 2.7.10.2]
* 129711208: tyrosine-protein kinase JAK2-like [K04447; EC 2.7.10.2]
* tyk2 (129714534): non-receptor tyrosine-protein kinase TYK2 [K11219; EC 2.7.10.2]
* 129698644: signal transducer and activator of transcription 1 [K11220]
* 129714674: signal transducer and activator of transcription 1 [K11220]
* stat3 (129710261): signal transducer and activator of transcription 3 [K04692]
* 129698548: signal transducer and activator of transcription 4-like [K11222]
* stat5a (129710260): signal transducer and activator of transcription 5A isoform X1 [K11224]
* 129714703: signal transducer and activator of transcription 5B-like isoform X1 [K11224]
* eif2ak2 (129696980): interferon-induced, double-stranded RNA-activated protein kinase [K16195; EC 2.7.11.1]
* tlr3 (129695209): toll-like receptor 3 [K05401]
* 129708715: ubiquitin carboxyl-terminal hydrolase 2-like [K21634; EC 3.4.19.12]
* sqstm1 (129701581): sequestosome-1 isoform X1 [K14381]
* hsp90ab1 (129697595): heat shock protein HSP 90-beta [K04079]
* 129700542: heat shock protein HSP 90-alpha [K04079]
* tnfaip3 (129697404): tumor necrosis factor alpha-induced protein 3 isoform X1 [K11859; EC 3.4.19.12]
* parp1 (129697683): poly [ADP-ribose] polymerase 1 [K24070; EC 2.4.2.30]
* 129706074: BH3 interacting domain death agonist [K04726]
* zgc:153993 (129705596): apoptosis regulator BAX [K02159]
* 129713845: apoptosis regulator BAX-like isoform X1 [K02159]
* aifm1 (129702246): apoptosis-inducing factor 1, mitochondrial isoform X1 [K04727; EC 1.-.-.-]
* 129695172: histone H2AX-like [K11251]
* 129712968: core histone macro-H2A.2-like isoform X1 [K11251]
* 129712970: core histone macro-H2A.2-like isoform X1 [K11251]
* 129701783: core histone macro-H2A.1 isoform X1 [K11251]
* 129713425: histone H2A.V isoform X1 [K11251]
* 129700522: histone H2A.Z [K11251]
* 129712348: late histone H2A.2.2-like [K11251]
* 129694608: histone H2AX-like [K11251]
* 129701186: histone H2AX-like [K11251]
* 129704666: histone H2A [K11251]
* 129714280: histone H2A-like [K11251]
* 129714282: histone H2AX-like [K11251]
* 129715148: histone H2AX-like [K11251]
* 129715197: histone H2A type 1-like [K11251]
* 129715214: histone H2A-like [K11251]
* 129715336: histone H2A-like [K11251]
* 129715341: histone H2A-like [K11251]
* 129715344: histone H2A-like [K11251]
* 129715415: late histone H2A.L3-like [K11251]
* 129715503: histone H2AX-like [K11251]
* 129715926: late histone H2A.L3-like [K11251]
* 129715927: histone H2AX-like [K11251]
* 129716186: histone H2A-like isoform X1 [K11251]
* 129713413: peptidyl-prolyl cis-trans isomerase-like [K03767; EC 5.2.1.8]
* 129712900: peptidyl-prolyl cis-trans isomerase-like [K03767; EC 5.2.1.8]
* 129712901: uncharacterized protein LOC129712901 [K03767; EC 5.2.1.8]
* bcl2b (129711578): apoptosis regulator Bcl-2 isoform X1 [K02161]

Compounds on the reference map, across all species:
ATP; Hydrogen peroxide; Calcium cation; N-Acylsphingosine; Arachidonate; Magnesium cation; Sphingosine; Sphingomyelin; N-Methyl-N'-nitro-N-nitrosoguanidine; Hydroxyl radical

The pathway described above: Necroptosis - Leucoraja erinaceus (little skate)
KEGG pathway leri04217
Class: Cellular Processes > Cell growth and death

Necroptosis is a programmed form of necrosis. It can be initiated by different stimuli, such as tumor necrosis factor (TNF), TNF-related apoptosis-inducing ligand (TRAIL), Fas ligand (FasL), interferon (IFN), LPS, viral DNA or RNA, DNA-damage agent and requires the kinase activity of receptor-interacting protein 1 (RIPK1) and RIPK3. Its execution involves ROS generation, calcium overload, the opening of the mitochondrial permeability transition pore, mitochondrial fission, inflammatory response and chromatinolysis. Necroptosis participates in many pathogenesis of diseases, including neurological diseases, retinal disorders, acute kidney injury, inflammatory diseases and microbial infections.

Related pathways:
* Alanine, aspartate and glutamate metabolism; Apoptosis
